L-serine biosynthesis in Thauera aminoaromatica

Class: Amino-acid biosynthesis. Proteins placed by automatic annotation (unreviewed entries).

Sub-pathway: L-serine from 3-phospho-D-glycerate
Step 2 of 3: phosphoserine transaminase (EC 2.6.1.52). Genes: serC (Tmz1t_2839, C4KAL2), serC (Tmz1t_3040, C4KB62)
  O-phospho-L-serine + 2-oxoglutarate = 3-phosphooxypyruvate + L-glutamate [RHEA:14329]
  4-(phosphooxy)-L-threonine + 2-oxoglutarate = (R)-3-hydroxy-2-oxo-4-phosphooxybutanoate + L-glutamate [RHEA:16573]
Step 3 of 3: phosphoserine phosphatase (EC 3.1.3.3). Genes: Tmz1t_2240 (C4ZJY8)
  O-phospho-L-serine + H2O = L-serine + phosphate [RHEA:21208]
  O-phospho-D-serine + H2O = D-serine + phosphate [RHEA:24873]
